AMP biosynthesis via salvage pathway in Microvirgula aerodenitrificans

Class: Purine metabolism. Proteins placed by automatic annotation (unreviewed entries).

Sub-pathway: AMP from ADP
Step 1 of 1: adenylate kinase (EC 2.7.4.3). Genes: adk (DAI18_12785, A0A2S0PBS2)
  AMP + ATP = 2 ADP [RHEA:12973]

Sub-pathway: AMP from adenine
Step 1 of 1: adenine phosphoribosyltransferase (EC 2.4.2.7). Genes: apt (DAI18_04395, A0A2S0P7K2)
  AMP + diphosphate = 5-phospho-alpha-D-ribose 1-diphosphate + adenine [RHEA:16609]
